Organism: Sorghum bicolor
Source: PlantRegMap
Method: promoter scan with the factor's binding motif, no further support

Genes with the motif in their promoter (496):
Sobic.002G297600, Sobic.009G163700, Sobic.004G287900, Sobic.005G003500, Sobic.001G201800, Sobic.008G091500, Sobic.001G148450, Sobic.007G167800, Sobic.004G027100, Sobic.001G460900, Sobic.010G262100, Sobic.002G414300, Sobic.001G298800, Sobic.001G533400, Sobic.004G335200, Sobic.003G093200, Sobic.003G201000, Sobic.001G313200, Sobic.004G033700, Sobic.001G512900, Sobic.003G030600, Sobic.004G339400, Sobic.010G209700, Sobic.010G117900, Sobic.002G175900,
Sobic.003G280400, Sobic.004G033400, Sobic.001G174600, Sobic.010G138500, Sobic.K024000, Sobic.006G093200, Sobic.008G080200, Sobic.001G171800, Sobic.010G219200, Sobic.005G096500, Sobic.001G201300, Sobic.003G316601, Sobic.002G225900, Sobic.001G030500, Sobic.002G125500, Sobic.010G183100, Sobic.004G246900, Sobic.004G350800, Sobic.001G456100, Sobic.009G185301, Sobic.005G080200, Sobic.003G110301, Sobic.009G070400, Sobic.001G306800, Sobic.006G169900,
Sobic.002G318200, Sobic.003G251000, Sobic.007G096600, Sobic.006G175600, Sobic.007G065700, Sobic.004G154800, Sobic.008G066300, Sobic.003G290200, Sobic.006G051300, Sobic.006G201400, Sobic.008G054600, Sobic.010G173550, Sobic.001G106400, Sobic.004G084100, Sobic.003G033600, Sobic.003G079532, Sobic.003G141000, Sobic.010G241100, Sobic.001G243300, Sobic.005G110442, Sobic.006G218800, Sobic.003G104900, Sobic.001G091400, Sobic.006G236700, Sobic.002G402900,
Sobic.003G148550, Sobic.001G543500, Sobic.006G145400, Sobic.005G227500, Sobic.010G011700, Sobic.006G100501, Sobic.003G232100, Sobic.008G075400, Sobic.004G223500, Sobic.006G028800, Sobic.002G143300, Sobic.003G223100, Sobic.002G120400, Sobic.007G132400, Sobic.002G094700, Sobic.010G046700, Sobic.007G170400, Sobic.002G126300, Sobic.009G073400, Sobic.007G172500, Sobic.008G039300, Sobic.005G082860, Sobic.007G069000, Sobic.007G226800, Sobic.010G114700,
Sobic.010G158100, Sobic.005G222000, Sobic.004G356900, Sobic.009G117100, Sobic.007G203300, Sobic.004G085300, Sobic.005G096450, Sobic.001G077200, Sobic.010G207800, Sobic.005G226900, Sobic.003G211800, Sobic.002G027901, Sobic.003G335800, Sobic.003G231900, Sobic.004G177300, Sobic.001G015600, Sobic.002G119900, Sobic.005G103200, Sobic.010G077400, Sobic.010G243700, Sobic.010G248400, Sobic.006G232900, Sobic.001G108350, Sobic.004G143400, Sobic.003G117900,
Sobic.009G206700, Sobic.003G235400, Sobic.003G022700, Sobic.009G032350, Sobic.008G073600, Sobic.008G038200, Sobic.006G281500, Sobic.004G190200, Sobic.010G263600, Sobic.007G090400, Sobic.003G333800, Sobic.001G368100, Sobic.001G130400, Sobic.010G101350, Sobic.001G435700, Sobic.003G433000, Sobic.010G192700, Sobic.002G041900, Sobic.005G191200, Sobic.006G075600, Sobic.009G123900, Sobic.003G268000, Sobic.003G257800, Sobic.004G120100, Sobic.010G083550,
Sobic.001G116200, Sobic.001G261573, Sobic.002G022800, Sobic.010G104000, Sobic.010G178800, Sobic.001G514900, Sobic.002G394200, Sobic.006G088400, Sobic.002G251400, Sobic.007G182400, Sobic.006G278400, Sobic.007G014700, Sobic.010G269200, Sobic.008G150000, Sobic.009G105600, Sobic.004G055300, Sobic.006G102200, Sobic.007G004750, Sobic.001G239300, Sobic.007G098500, Sobic.005G103100, Sobic.001G215100, Sobic.004G028600, Sobic.006G252300, Sobic.010G100366,
Sobic.008G062200, Sobic.002G185900, Sobic.003G344050, Sobic.010G271501, Sobic.006G061401, Sobic.009G049800, Sobic.004G206000, Sobic.001G076000, Sobic.004G354100, Sobic.002G299500, Sobic.001G331500, Sobic.008G007000, Sobic.001G305900, Sobic.001G186850, Sobic.001G108600, Sobic.003G329000, Sobic.003G234500, Sobic.003G035700, Sobic.002G209300, Sobic.002G384100, Sobic.009G012500, Sobic.010G247900, Sobic.003G103701, Sobic.010G059800, Sobic.004G284300,
Sobic.003G406400, Sobic.006G269250, Sobic.003G091500, Sobic.001G028400, Sobic.002G139100, Sobic.004G099100, Sobic.009G165700, Sobic.002G189750, Sobic.005G040500, Sobic.001G436800, Sobic.001G171850, Sobic.009G142300, Sobic.010G173900, Sobic.002G051500, Sobic.001G398500, Sobic.005G130550, Sobic.002G162800, Sobic.009G158100, Sobic.005G173900, Sobic.003G309200, Sobic.004G020300, Sobic.010G062100, Sobic.001G348700, Sobic.010G112100, Sobic.003G424400,
Sobic.003G289300, Sobic.002G389900, Sobic.003G045900, Sobic.004G080500, Sobic.007G105600, Sobic.001G522400, Sobic.004G271100, Sobic.001G298600, Sobic.003G201400, Sobic.002G217300, Sobic.001G291400, Sobic.003G352900, Sobic.006G053651, Sobic.002G164900, Sobic.003G266001, Sobic.002G017300, Sobic.010G272700, Sobic.006G037050, Sobic.002G367000, Sobic.003G203866, Sobic.010G135200, Sobic.K044408, Sobic.009G162300, Sobic.002G190800, Sobic.005G052000,
Sobic.002G179400, Sobic.001G410300, Sobic.009G044400, Sobic.004G257400, Sobic.001G338800, Sobic.009G259100, Sobic.004G056800, Sobic.006G082900, Sobic.010G032400, Sobic.007G115300, Sobic.007G071300, Sobic.004G301300, Sobic.002G020600, Sobic.001G171200, Sobic.002G188300, Sobic.005G190100, Sobic.008G084300, Sobic.004G263500, Sobic.005G016400, Sobic.002G156100, Sobic.006G234100, Sobic.002G256000, Sobic.005G020400, Sobic.006G216600, Sobic.010G251800,
Sobic.002G374900, Sobic.005G114400, Sobic.004G241500, Sobic.008G048933, Sobic.001G148900, Sobic.002G396400, Sobic.003G298500, Sobic.009G197200, Sobic.007G042400, Sobic.003G179400, Sobic.002G222500, Sobic.001G433000, Sobic.001G031600, Sobic.004G115900, Sobic.001G038450, Sobic.001G176900, Sobic.004G218300, Sobic.001G292500, Sobic.004G215650, Sobic.006G270700, Sobic.005G151350, Sobic.010G007500, Sobic.009G219700, Sobic.003G256700, Sobic.007G027601,
Sobic.004G149400, Sobic.008G007900, Sobic.004G224600, Sobic.004G029200, Sobic.004G271800, Sobic.007G171400, Sobic.009G005200, Sobic.003G434700, Sobic.002G101500, Sobic.001G062132, Sobic.002G259800, Sobic.003G175900, Sobic.002G130700, Sobic.010G057800, Sobic.001G128000, Sobic.004G085000, Sobic.004G263200, Sobic.001G173201, Sobic.007G030200, Sobic.001G499300, Sobic.002G129700, Sobic.004G029450, Sobic.005G137200, Sobic.003G257000, Sobic.009G158800,
Sobic.010G072700, Sobic.001G276300, Sobic.003G425701, Sobic.007G128100, Sobic.002G014100, Sobic.009G077100, Sobic.001G149201, Sobic.009G011400, Sobic.009G044501, Sobic.001G404700, Sobic.003G053200, Sobic.007G004700, Sobic.003G106600, Sobic.010G225300, Sobic.010G218900, Sobic.007G140800, Sobic.008G098700, Sobic.007G217100, Sobic.004G357700, Sobic.005G034000, Sobic.004G092400, Sobic.006G269200, Sobic.004G144100, Sobic.001G024700, Sobic.003G118800,
Sobic.006G038700, Sobic.002G272900, Sobic.003G092300, Sobic.008G040400, Sobic.009G239500, Sobic.002G273600, Sobic.005G028800, Sobic.006G107832, Sobic.001G120000, Sobic.009G108400, Sobic.004G161850, Sobic.007G144000, Sobic.009G080800, Sobic.008G083200, Sobic.002G299100, Sobic.005G006701, Sobic.003G380200, Sobic.007G068800, Sobic.007G210700, Sobic.001G015500, Sobic.009G031200, Sobic.005G204300, Sobic.003G240800, Sobic.010G088000, Sobic.003G416200,
Sobic.006G215000, Sobic.003G410400, Sobic.001G431600, Sobic.010G110200, Sobic.001G258500, Sobic.005G056600, Sobic.007G001100, Sobic.002G122400, Sobic.K008500, Sobic.002G092200, Sobic.010G053500, Sobic.003G434800, Sobic.008G052700, Sobic.003G182100, Sobic.007G090100, Sobic.010G245000, Sobic.001G088500, Sobic.004G031800, Sobic.010G004701, Sobic.004G256300, Sobic.007G197300, Sobic.006G020350, Sobic.001G138500, Sobic.006G025000, Sobic.003G442700,
Sobic.001G198200, Sobic.002G133600, Sobic.008G129700, Sobic.004G212350, Sobic.001G280100, Sobic.007G134501, Sobic.002G044900, Sobic.001G116300, Sobic.007G067900, Sobic.004G176300, Sobic.010G267700, Sobic.010G054500, Sobic.007G004800, Sobic.001G212200, Sobic.003G219800, Sobic.009G258700, Sobic.005G152200, Sobic.008G064900, Sobic.005G208500, Sobic.004G123000, Sobic.005G230900, Sobic.005G087200, Sobic.006G206000, Sobic.003G221400, Sobic.002G305800,
Sobic.010G258300, Sobic.001G484000, Sobic.003G205801, Sobic.003G177800, Sobic.007G118500, Sobic.004G229700, Sobic.006G040500, Sobic.005G098200, Sobic.001G407700, Sobic.009G081500, Sobic.001G242800, Sobic.005G044800, Sobic.009G183300, Sobic.001G509500, Sobic.K022000, Sobic.004G323600, Sobic.008G153500, Sobic.002G051200, Sobic.003G190900, Sobic.002G007200, Sobic.003G093100, Sobic.010G206400, Sobic.001G410900, Sobic.002G143900, Sobic.007G195000,
Sobic.006G111700, Sobic.001G233532, Sobic.009G075201, Sobic.004G205900, Sobic.002G255600, Sobic.003G256500, Sobic.008G118300, Sobic.007G149550, Sobic.003G204100, Sobic.002G190750, Sobic.007G145200, Sobic.006G102400, Sobic.004G290100, Sobic.010G200600, Sobic.004G209200, Sobic.010G134000, Sobic.008G052300, Sobic.001G187000, Sobic.001G461000, Sobic.010G043400, Sobic.010G134500, Sobic.009G099500, Sobic.010G230600, Sobic.010G246500, Sobic.008G114900,
Sobic.001G433100, Sobic.010G089700, Sobic.010G071800, Sobic.003G099232, Sobic.010G158400, Sobic.001G236400, Sobic.003G311400, Sobic.009G018200, Sobic.004G171900, Sobic.003G299000, Sobic.003G037300, Sobic.010G109600, Sobic.001G250750, Sobic.003G318700, Sobic.001G384400, Sobic.002G278500, Sobic.006G221400, Sobic.002G384000, Sobic.001G418900, Sobic.004G077000, Sobic.003G271300

Regulon: Sobic.004G003700 targets
